L-proline degradation into L-glutamate in Hafnia alvei FB1

Class: Amino-acid degradation. Proteins placed by automatic annotation (unreviewed entries).

Sub-pathway: L-glutamate from L-proline
Step 2 of 2: L-glutamate gamma-semialdehyde dehydrogenase (EC 1.2.1.88); proline dehydrogenase (EC 1.5.5.2). Genes: putA (AT03_13080, A0A097R3D9)
  L-glutamate 5-semialdehyde + NAD(+) + H2O = L-glutamate + NADH + 2 H(+) [RHEA:30235]
  L-proline + a quinone = (S)-1-pyrroline-5-carboxylate + a quinol + H(+) [RHEA:23784]
